Pathway: One carbon pool by folate - Mycoavidus cysteinexigens
KEGG pathway mcys00670
Organism: Mycoavidus cysteinexigens (Prokaryotes > Bacteria > Betaproteobacteria > Mycoavidus)
The steps and any description are KEGG's general ones. This genome's genes are matched to them by orthology.
Class: Metabolism > Metabolism of cofactors and vitamins

C1-unit interconversion, prokaryotes (module M00140, partly present):
1) Tetrahydrofolate <=> 5,10-Methylenetetrahydrofolate. 5,10-Methylenetetrahydrofolate + Glycine + H2O <=> Tetrahydrofolate + L-Serine (R00945, EC 2.1.2.1). Catalysed by glycine hydroxymethyltransferase: MCB1EB_1789.
2) 5,10-Methylenetetrahydrofolate <=> 5,10-Methenyltetrahydrofolate. 5,10-Methylenetetrahydrofolate + NADP+ <=> 5,10-Methenyltetrahydrofolate + NADPH (R01220, EC 1.5.1.5). Catalysed by methylenetetrahydrofolate dehydrogenase (NADP+) / methenyltetrahydrofolate cyclohydrolase: MCB1EB_1177.
3) 5,10-Methenyltetrahydrofolate <=> 10-Formyltetrahydrofolate. 5,10-Methenyltetrahydrofolate + H2O <=> 10-Formyltetrahydrofolate + H+ (R01655, EC 3.5.4.9). Catalysed by methylenetetrahydrofolate dehydrogenase (NADP+) / methenyltetrahydrofolate cyclohydrolase: MCB1EB_1177.
4) 10-Formyltetrahydrofolate <=> Tetrahydrofolate. Reaction R00943. No gene is listed for this step.

Further reactions:
- 5-Methyltetrahydrofolate <=> Tetrahydrofolate. 5-Methyltetrahydrofolate + L-Homocysteine <=> Tetrahydrofolate + L-Methionine (R00946, EC 2.1.1.13). Catalysed by 5-methyltetrahydrofolate--homocysteine methyltransferase: MCB1EB_2205, MCB1EB_2206.
- Tetrahydrofolate <=> 5,10-Methylenetetrahydrofolate. [Protein]-S8-aminomethyldihydrolipoyllysine + Tetrahydrofolate <=> Dihydrolipoylprotein + 5,10-Methylenetetrahydrofolate + Ammonia (R04125, EC 2.1.2.10). Catalysed by glycine cleavage system T protein (aminomethyltransferase): MCB1EB_1950.
- 5,10-Methylenetetrahydrofolate <=> Dihydrofolate. dUMP + 5,10-Methylenetetrahydrofolate <=> Dihydrofolate + dTMP (R02101, EC 2.1.1.45). Catalysed by thymidylate synthase: MCB1EB_0846.
- Dihydrofolate <=> Tetrahydrofolate. Tetrahydrofolate + NAD+ <=> Dihydrofolate + NADH + H+ (R00936, EC 1.5.1.3). Catalysed by dihydrofolate reductase: MCB1EB_0845.
- Dihydrofolate <=> Tetrahydrofolate. Tetrahydrofolate + NADP+ <=> Dihydrofolate + NADPH + H+ (R00939, EC 1.5.1.3). Catalysed by dihydrofolate reductase: MCB1EB_0845.
- 5,10-Methylenetetrahydrofolate => 5-Methyltetrahydrofolate. 5-Methyltetrahydrofolate + NAD+ <=> 5,10-Methylenetetrahydrofolate + NADH + H+ (R07168, EC 1.5.1.54). Catalysed by methylenetetrahydrofolate reductase (NADH): MCB1EB_0070.
- 5,10-Methenyltetrahydrofolate => Folinic acid. Folinic acid <=> 5,10-Methenyltetrahydrofolate + H2O (R02300, EC 2.1.2.10). Catalysed by glycine cleavage system T protein (aminomethyltransferase): MCB1EB_1950.
- Folinic acid => 5,10-Methenyltetrahydrofolate. ATP + Folinic acid + H+ <=> ADP + Orthophosphate + 5,10-Methenyltetrahydrofolate (R02301, EC 6.3.3.2). Catalysed by 5-formyltetrahydrofolate cyclo-ligase: MCB1EB_0083.
- 5,10-Methenyltetrahydrofolate => Tetrahydrofolate. 5'-Phosphoribosylglycinamide + 5,10-Methenyltetrahydrofolate + H2O <=> 5'-Phosphoribosyl-N-formylglycinamide + Tetrahydrofolate (R04326, EC 2.1.2.2). Catalysed by phosphoribosylglycinamide formyltransferase 1: MCB1EB_2027.
- 10-Formyltetrahydrofolate => Tetrahydrofolate. L-Methionyl-tRNA + 10-Formyltetrahydrofolate <=> Tetrahydrofolate + N-Formylmethionyl-tRNA (R03940, EC 2.1.2.9). Catalysed by methionyl-tRNA formyltransferase: MCB1EB_0465, MCB1EB_2302.
- 10-Formyltetrahydrofolate <=> Tetrahydrofolate. 10-Formyltetrahydrofolate + 5'-Phosphoribosylglycinamide <=> Tetrahydrofolate + 5'-Phosphoribosyl-N-formylglycinamide (R04325, EC 2.1.2.2). Catalysed by phosphoribosylglycinamide formyltransferase 1: MCB1EB_2027.
- 10-Formyltetrahydrofolate <=> Tetrahydrofolate. 10-Formyltetrahydrofolate + 1-(5'-Phosphoribosyl)-5-amino-4-imidazolecarboxamide <=> Tetrahydrofolate + 1-(5'-Phosphoribosyl)-5-formamido-4-imidazolecarboxamide (R04560, EC 2.1.2.3). Catalysed by phosphoribosylaminoimidazolecarboxamide formyltransferase / IMP cyclohydrolase: MCB1EB_1942.
- Folate => Tetrahydrofolate. Tetrahydrofolate + 2 NAD+ <=> Folate + 2 NADH + 2 H+ (R00937, EC 1.5.1.3). Catalysed by dihydrofolate reductase: MCB1EB_0845.
- Folate => Tetrahydrofolate. Tetrahydrofolate + 2 NADP+ <=> Folate + 2 NADPH + 2 H+ (R00940, EC 1.5.1.3). Catalysed by dihydrofolate reductase: MCB1EB_0845.
- Folate <=> Dihydrofolate. Dihydrofolate + NAD+ <=> Folate + NADH + H+ (R02235, EC 1.5.1.3). Catalysed by dihydrofolate reductase: MCB1EB_0845.
- Folate <=> Dihydrofolate. Dihydrofolate + NADP+ <=> Folate + NADPH + H+ (R02236, EC 1.5.1.3). Catalysed by dihydrofolate reductase: MCB1EB_0845.

Modules complete in this genome:
- Glycine cleavage system (M00621)
